A KEGG organism pathway
Organism: Niabella yanshanensis (Prokaryotes > Bacteria > Bacteroidota > Niabella)
The steps and any description are KEGG's general ones. This genome's genes are matched to them by orthology.

Reaction sequence 1:
1. Nitrate <=> Nitrite. Nitrite + Acceptor + H2O <=> Nitrate + Reduced acceptor (R00798, EC 1.7.99.-). Catalysed by assimilatory nitrate reductase catalytic subunit: U0035_18620.
2. Nitrite => Ammonia. Ammonia + 3 NAD+ + 2 H2O <=> Nitrite + 3 NADH + 3 H+ (R00787, EC 1.7.1.15). Catalysed by nitrite reductase (NADH) large subunit: nirB (U0035_18600); nitrite reductase (NADH) small subunit: nirD (U0035_18605).

Further reactions:
  Nitrous oxide => Nitrogen. Nitrogen + 2 Ferricytochrome c + H2O <=> Nitrous oxide + 2 Ferrocytochrome c + 2 H+ (R02804, EC 1.7.2.4). Catalysed by nitrous-oxide reductase: nosZ (U0035_08825).
  Ammonia => L-Glutamine. ATP + L-Glutamate + Ammonia <=> ADP + Orthophosphate + L-Glutamine (R00253, EC 6.3.1.2). Catalysed by glutamine synthetase: U0035_20220.
  L-Glutamate <=> Ammonia. L-Glutamate + NAD+ + H2O <=> 2-Oxoglutarate + Ammonia + NADH + H+ (R00243, EC 1.4.1.3). Catalysed by glutamate dehydrogenase (NAD(P)+): U0035_06475.
  L-Glutamate <=> Ammonia. L-Glutamate + NADP+ + H2O <=> 2-Oxoglutarate + Ammonia + NADPH + H+ (R00248, EC 1.4.1.13, 1.4.1.3, 1.4.1.4). Catalysed by glutamate dehydrogenase (NAD(P)+): U0035_06475; glutamate dehydrogenase (NADP+): gdhA (U0035_19070); glutamate synthase (NADPH) large chain: gltB (U0035_18160); glutamate synthase (NADPH) small chain: U0035_18155.
  L-Glutamine => L-Glutamate. 2 L-Glutamate + NADP+ <=> L-Glutamine + 2-Oxoglutarate + NADPH + H+ (R00114, EC 1.4.1.13). Catalysed by glutamate synthase (NADPH) large chain: gltB; glutamate synthase (NADPH) small chain: U0035_18155.
  CO2 => HCO3-. HCO3- + H+ <=> CO2 + H2O (R10092, EC 4.2.1.1). Catalysed by carbonic anhydrase: U0035_03935, U0035_20075.
  2-Nitropropane => Nitrite. Ethylnitronate + Oxygen + Reduced FMN <=> Acetaldehyde + Nitrite + FMN + H2O (R00025, EC 1.13.12.16). Catalysed by nitronate monooxygenase: U0035_08725.

Other genes on the map:
  U0035_18615: NarK family nitrate/nitrite MFS transporter [K02575]

The pathway described above: Nitrogen metabolism - Niabella yanshanensis
KEGG pathway nyn00910
Class: Metabolism > Energy metabolism
